Threonine biosynthesis in Candidatus Desulfobacillus denitrificans

Genome GCA_017347485.1 (Betaproteobacteria); 2 of 3 orthologous groups present.

- SrkA, Homoserine kinase (COG2334; EC 2.7.1.39): DSYM_16990 (BBO21000.1, 327 aa)
- ThrC, Threonine synthase (COG0498; EC 4.2.3.1): DSYM_18750 (BBO21176.1, 475 aa)
Not found in this genome: ThrB (COG0083)
